Pathway: Lysine degradation - Octadecabacter temperatus
KEGG pathway otm00310
Organism: Octadecabacter temperatus (Prokaryotes > Bacteria > Alphaproteobacteria > Octadecabacter)
Genes are placed on KEGG's reference pathway by orthology. The organism may not use every step.
Class: Metabolism > Amino acid metabolism

Lysine degradation, bacteria, L-lysine => glutarate => succinate/acetyl-CoA (module M00957, partly present):
(1) L-Lysine => 5-Aminopentanamide. Reaction R00449. No gene is listed for this step.
(2) 5-Aminopentanamide => 5-Aminopentanoate. 5-Aminopentanamide + H2O <=> 5-Aminopentanoate + Ammonia (R02273, EC 3.5.1.30). Catalysed by 5-aminopentanamidase: ramA (OSB_15800).
(3) 5-Aminopentanoate <=> 5-Oxopentanoate. Reaction R02274. No gene is listed for this step.
(4) 5-Oxopentanoate <=> Glutarate. 5-Oxopentanoate + NAD+ + H2O <=> Glutarate + NADH + H+ (R02401, EC 1.2.1.20). Catalysed by succinate-semialdehyde dehydrogenase / glutarate-semialdehyde dehydrogenase: davD (OSB_27230).
(5) Glutarate + 2-Oxoglutarate => (S)-2-Hydroxyglutarate + Succinate. Reaction R12216. No gene is listed for this step.
(6) (S)-2-Hydroxyglutarate => 2-Oxoglutarate. Reaction R12217. No gene is listed for this step.
(7) From the product of step 4: Glutarate => Glutaryl-CoA. Glutarate + Succinyl-CoA <=> Glutaryl-CoA + Succinate (R13035, EC 2.8.3.-). Catalysed by glutaryl-CoA transferase: bbsF_2 (OSB_30760).
(8) Glutaryl-CoA => Crotonoyl-CoA. Glutaryl-CoA + Electron-transferring flavoprotein <=> Crotonoyl-CoA + Reduced electron-transferring flavoprotein + CO2 (R02488, EC 1.3.8.6). Catalysed by glutaryl-CoA dehydrogenase: mmgC_2 (OSB_05830), acdA (OSB_20120).
(9) Crotonoyl-CoA => (S)-3-Hydroxybutanoyl-CoA. (S)-3-Hydroxybutanoyl-CoA <=> Crotonoyl-CoA + H2O (R03026, EC 4.2.1.17). Catalysed by 3-hydroxyacyl-CoA dehydrogenase / enoyl-CoA hydratase / 3-hydroxybutyryl-CoA epimerase: fadJ (OSB_22790).
(10) (S)-3-Hydroxybutanoyl-CoA <=> Acetoacetyl-CoA. (S)-3-Hydroxybutanoyl-CoA + NAD+ <=> Acetoacetyl-CoA + NADH + H+ (R01975, EC 1.1.1.35). Catalysed by 3-hydroxyacyl-CoA dehydrogenase / enoyl-CoA hydratase / 3-hydroxybutyryl-CoA epimerase: fadJ.
(11) Acetoacetyl-CoA => Acetyl-CoA. 2 Acetyl-CoA <=> CoA + Acetoacetyl-CoA (R00238, EC 2.3.1.9). Catalysed by acetyl-CoA C-acetyltransferase: fadA_1 (OSB_22780), fadA_2 (OSB_26190), phbA (OSB_29390).

Further reactions:
  [Dihydrolipoyllysine-residue succinyltransferase] S-glutaryldihydrolipoyllysine => Glutaryl-CoA. Glutaryl-CoA + Enzyme N6-(dihydrolipoyl)lysine <=> CoA + [Dihydrolipoyllysine-residue succinyltransferase] S-glutaryldihydrolipoyllysine (R02571, EC 2.3.1.61). Catalysed by 2-oxoglutarate dehydrogenase E2 component (dihydrolipoamide succinyltransferase): sucB (OSB_04640).
  Enzyme N6-(dihydrolipoyl)lysine => Enzyme N6-(lipoyl)lysine. Enzyme N6-(dihydrolipoyl)lysine + NAD+ <=> Enzyme N6-(lipoyl)lysine + NADH + H+ (R07618, EC 1.8.1.4). Catalysed by dihydrolipoyl dehydrogenase: lpd3 (OSB_04600), lpd (OSB_17050).
  L-Lysine => N6-(L-1,3-Dicarboxypropyl)-L-lysine. N6-(L-1,3-Dicarboxypropyl)-L-lysine + NAD+ + H2O <=> L-Lysine + 2-Oxoglutarate + NADH + H+ (R00715, EC 1.5.1.7). Catalysed by saccharopine dehydrogenase (NAD+, L-lysine forming): ald_3 (OSB_29950).
  D-Lysine <=> 6-Amino-2-oxohexanoate. D-Lysine + 2-Oxo acid <=> 6-Amino-2-oxohexanoate + D-Amino acid (R02851, EC 2.6.1.21). Catalysed by D-alanine transaminase: dat (OSB_28680).
  4-Trimethylammoniobutanal => 4-Trimethylammoniobutanoate. 4-Trimethylammoniobutanal + NAD+ + H2O <=> 4-Trimethylammoniobutanoate + NADH + H+ (R03283, EC 1.2.1.3). Catalysed by aldehyde dehydrogenase (NAD+): ald_1 (OSB_23990), aldA (OSB_27070).
